Organism: Mus musculus
Source: Rat Genome Database disease ontology annotations
Evidence codes: ISO sequence orthology

Genes annotated directly (1):
- Hras (Hras proto-oncogene, GTPase): ISO PMID:22683711

Further genes annotated to more specific terms (147):
Ampd3, Anxa1, Arhgef2, Arhgef40, Arih2, Bap1, Birc2, Birc3, Brd7, Ccdc28a, Ccl20, Cd8a, Cdca2, Cdcp1, Cdkn1a, Cib1, Clic6, Clspn, Clu, Cnot12, Col4a2, Col6a3, Coro2a, Crebbp, Ctla4,
Ctnna1, Ctnnb1, Cxcr4, Dapk1, Dchs1, Dyrk1b, Ehbp1, Elovl5, Ephb6, Eppk1, Fam168b, Fgf10, Fgfr3, Fh1, Fhit, Foxp3, Fras1, Gabrb3, Gla, Grin3a, Has1, Hivep1, Hrh2, Ifna16, Igf2r,
Igsf3, Il10, Il12b, Il2, Il21, Il4, Il6, Il7, Ildr1, Ints3, Itgal, Kcnj10, Klrk1, Larp4b, Lats1, Lef1, Leng9, Lingo3, Lrp10, Lrrfip1, Man2b1, Mapk8, Mfhas1, Mir21a, Mlh1,
Mlxipl, Mre11a, Mrrf, Msh2, Mutyh, Myd88, Naga, Napsa, Ncr1, Nr3c2, Nrg1, Numa1, Ovol1, Ovol2, Oxa1l, Pacsin2, Pars2, Pdcd1, Pik3ca, Plagl1, Pole, Ptgfr, Ptpn11, Ptpn21, Ptpn6,
Qtman, Rab5c, Rabep2, Rbm12b1, Recql5, Rhoh, Rpl36, Sacs, Scnn1g, Serpinf1, Slc27a5, Slc7a2, Smc1b, Specc1, Spen, Stil, Syt7, Tango6, Tbx3, Tdp1, Tenm3, Tex15, Tgfb1, Tgfbr1, Tln2,
Tlr2, Tlr3, Tlr4, Tlr7, Tlr8, Tlr9, Tmc6, Tmc8, Tmcc3, Tmem121, Tmem207, Tnf, Tnfrsf18, Trpm4, Trpv4, Tsks, Vac14, Vipr2, Wnt10a, Ylpm1, Zdbf2, Zfp668

Disease: skin benign neoplasm
A benign proliferation in the skin.
Identifier: DOID:3165
Synonyms: benign neoplasm of skin; benign tumor of skin
Parent terms: is a integumentary system benign neoplasm; is a Skin Neoplasms
Child terms with annotated genes: eyelid benign neoplasm (2); granular cell tumor (1); epidermal appendage tumor (1); dermis tumor (1); sweat gland benign neoplasm (82); skin hemangioma (4); hair follicle neoplasm (10); sebaceous gland neoplasm (5); seborrheic keratosis (3); Benign Skin Neoplasms, Epithelial (41)
